Urate degradation in Sinosuthora webbiana

Class: Purine metabolism. Proteins placed by automatic annotation (unreviewed entries).

Sub-pathway: (S)-allantoin from urate
Step 1 of 3: factor independent urate hydroxylase (EC 1.7.3.3). Genes: Uox (SINWEB_R00573, A0A7K4UL59)
  urate + O2 + H2O = 5-hydroxyisourate + H2O2 [RHEA:21368]
